MapMan bin: Redox homeostasis > enzymatic reactive oxygen scavenging > glutathione peroxidase
Species: Ananas comosus
Database: MapMan bin assignment (PLAZA 5.0)
Identifier: 10.2.3
Parent bin: Redox homeostasis > enzymatic reactive oxygen scavenging

Genes assigned to this bin (5):
LOC109714471, LOC109722851, LOC109724450, LOC109713680, Aco011579
